Aminosugar metabolism in Bacillus smithii 7 3 47FAA
Subsystem of AGORA2 Bacillus smithii 7 3 47FAA, a genome-scale metabolic model of Bacillus smithii 7 3 47FAA, version 2.01. It holds 11 reactions and 12 genes.

1. N-Acetylglucosamine-6-Phosphate Deacetylase (AGDC), EC 3.5.1.25
   N-acetyl-D-glucosamine 6-phosphate(2-) + Water → Acetate + D-Glucosamine 6-phosphate  (cytosol)
   Genes: HMPREF1015_RS05680

2. Glucosamine-6-Phosphate Deaminase (G6PDA), EC 3.5.99.6
   D-Glucosamine 6-phosphate + Water → D-Fructose 6-phosphate + Ammonium  (cytosol)
   Genes: HMPREF1015_RS00445

3. Glutamine-Fructose-6-Phosphate Transaminase (GF6PTA), EC 2.6.1.16
   D-Fructose 6-phosphate + L-glutamine → D-Glucosamine 6-phosphate + L-glutamate  (cytosol)
   Genes: HMPREF1015_RS12755

4. Hexosaminidase (AHEXASE3), EC 3.2.1.52
   N,N-diacetylchitobiose + Water ⇌ 2 N-acetyl-D-glucosamine  (cytosol)
   Genes: HMPREF1015_RS09300

5. UDP-N-Acetylglucosamine Diphosphorylase (UAGDP), EC 2.7.7.23
   N-Acetyl-D-glucosamine 1-phosphate + proton + UTP → Diphosphate + UDP-N-acetyl-alpha-D-glucosamine(2-)  (cytosol)
   Genes: HMPREF1015_RS00305 and HMPREF1015_RS00305

6. UDP-N-acetylglucosamine 2-epimerase (UAG2E), EC 5.1.3.14
   UDP-N-acetyl-alpha-D-glucosamine(2-) ⇌ UDP-N-acetyl-D-mannosamine  (cytosol)
   Genes: HMPREF1015_RS04715

7. beta-1,4-N-acetylmannosaminyltransferase (UACMAMAT), EC 2.4.1.187
   UDP-N-acetyl-D-mannosamine + Undecaprenyl diphospho N-acetyl-glucosamine ⇌ N-Acetyl-beta-D-mannosaminyl-1,4-N-acetyl-D- glucosaminyldiphosphoundecaprenol + proton + UDP  (cytosol)
   Genes: HMPREF1015_RS03200

8. UDP-N-acetyl-D-mannosamine oxidoreductase (UACMAMO), EC 1.1.1.336
   Water + 2 Nicotinamide adenine dinucleotide + UDP-N-acetyl-D-mannosamine → 3 proton + 2 Nicotinamide adenine dinucleotide - reduced + UDP-N-acetyl-D-mannosaminouronate  (cytosol)
   Genes: HMPREF1015_RS03205

9. UDP-N-acetyl-D-glucosamine 2-epimerase (Hydrolysis) (UAG2EMA), EC 3.2.1.183, 5.1.3.14, 5.1.3.7
   Water + UDP-N-acetyl-alpha-D-glucosamine(2-) ⇌ N-acetyl-D-mannosamine + proton + UDP  (cytosol)
   Genes: HMPREF1015_RS04715

10. UDP-N-Acetylglucosamine 4-Epimerase (UAG4E), EC 5.1.3.7
   UDP-N-acetyl-alpha-D-glucosamine(2-) ⇌ UDP-N-acetyl-D-galactosamine(2-)  (cytosol)
   Genes: HMPREF1015_RS07270 or HMPREF1015_RS04275

11. UDP-N-acetylglucosamine 1-carboxyvinyltransferase (EC 2.5.1.7) (UAGCVT_r)
   Phosphoenolpyruvate + UDP-N-acetyl-alpha-D-glucosamine(2-) ⇌ hydrogenphosphate + UDP-N-acetyl-3-O-(1-carboxyvinyl)-D-glucosamine  (cytosol)
   Genes: HMPREF1015_RS04655 or HMPREF1015_RS04825